FAD biosynthesis in Arabis alpina

Class: Cofactor biosynthesis. Proteins placed by automatic annotation (unreviewed entries).

Other members. Genes: AALP_Aa8g080300 (A0A087G5P8), AALP_Aa3g212300 (A0A087HAP5)
